A KEGG organism pathway
Organism: Alloalcanivorax xenomutans (Prokaryotes > Bacteria > other Gammaproteobacteria > Alloalcanivorax)
Derived from the reference map by orthology, which does not show that the pathway is active here.

Reaction sequence 1
1) Pyruvate + Thiamin diphosphate => 2-(alpha-Hydroxyethyl)thiamine diphosphate. Pyruvate + Thiamin diphosphate <=> 2-(alpha-Hydroxyethyl)thiamine diphosphate + CO2 (R00014, EC 1.2.4.1). Catalysed by pyruvate dehydrogenase E1 component: aceE (P40_16305).
2) 2-(alpha-Hydroxyethyl)thiamine diphosphate + Enzyme N6-(lipoyl)lysine <=> [Dihydrolipoyllysine-residue acetyltransferase] S-acetyldihydrolipoyllysine + Thiamin diphosphate (R03270, EC 1.2.4.1). Catalysed by pyruvate dehydrogenase E1 component: aceE.
3) [Dihydrolipoyllysine-residue acetyltransferase] S-acetyldihydrolipoyllysine <=> Acetyl-CoA + Enzyme N6-(dihydrolipoyl)lysine. Acetyl-CoA + Enzyme N6-(dihydrolipoyl)lysine <=> CoA + [Dihydrolipoyllysine-residue acetyltransferase] S-acetyldihydrolipoyllysine (R02569, EC 2.3.1.12). Catalysed by pyruvate dehydrogenase E2 component (dihydrolipoyllysine-residue acetyltransferase): P40_16300.
Alternative to steps 1-3: Pyruvate => Acetyl-CoA. Pyruvate + CoA + NAD+ <=> Acetyl-CoA + CO2 + NADH + H+ (R00209, EC 1.2.1.104). Catalysed by pyruvate dehydrogenase E1 component: aceE; dihydrolipoyl dehydrogenase: P40_12960; pyruvate dehydrogenase E2 component (dihydrolipoyllysine-residue acetyltransferase): P40_16300.
4) Enzyme N6-(dihydrolipoyl)lysine <=> Enzyme N6-(lipoyl)lysine. Enzyme N6-(dihydrolipoyl)lysine + NAD+ <=> Enzyme N6-(lipoyl)lysine + NADH + H+ (R07618, EC 1.8.1.4). Catalysed by dihydrolipoyl dehydrogenase: P40_12960.

Reaction sequence 2
1) Phosphoenolpyruvate + CO2 => Oxaloacetate. Orthophosphate + Oxaloacetate <=> H2O + Phosphoenolpyruvate + CO2 (R00345, EC 4.1.1.31). Catalysed by phosphoenolpyruvate carboxylase: P40_15665.
2) Oxaloacetate <=> (S)-Malate. (S)-Malate + NAD+ <=> Oxaloacetate + NADH + H+ (R00342, EC 1.1.1.37). Catalysed by malate dehydrogenase: P40_11820.

Further reactions
(S)-Malate <=> Pyruvate + CO2. (S)-Malate + NADP+ <=> Pyruvate + CO2 + NADPH + H+ (R00216, EC 1.1.1.40). Catalysed by malate dehydrogenase (oxaloacetate-decarboxylating)(NADP+): P40_07885, P40_19360.
Pyruvate <=> Phosphoenolpyruvate. ATP + Pyruvate + H2O <=> AMP + Phosphoenolpyruvate + Orthophosphate (R00199, EC 2.7.9.2). Catalysed by pyruvate, water dikinase: P40_11300.
Acetyl phosphate => Acetate. Acetyl phosphate + H2O <=> Acetate + Orthophosphate (R00317, EC 3.6.1.7). Catalysed by acylphosphatase: P40_08945.
Acetate <=> Acetyl-CoA. ATP + Acetate + CoA <=> ADP + Acetyl-CoA + Orthophosphate (R00229, EC 6.2.1.13). Catalysed by acetate---CoA ligase (ADP-forming): P40_07920, P40_11645, P40_13490.
Acetate <=> Acetyl adenylate. ATP + Acetate <=> Diphosphate + Acetyl adenylate (R00316, EC 6.2.1.1). Catalysed by acetyl-CoA synthetase: P40_02460, P40_18560.
Acetyl adenylate <=> Acetyl-CoA. Acetyl adenylate + CoA <=> AMP + Acetyl-CoA (R00236, EC 6.2.1.1). Catalysed by acetyl-CoA synthetase: P40_02460, P40_18560.
Acetyl-CoA => Acetoacetyl-CoA. 2 Acetyl-CoA <=> CoA + Acetoacetyl-CoA (R00238, EC 2.3.1.9). Catalysed by acetyl-CoA C-acetyltransferase: P40_03155, P40_03285, P40_06790, P40_07600, P40_09895, P40_13530, P40_14110, P40_15820, P40_18585, P40_20480.
Acetyl-CoA => (S)-Malate. (S)-Malate + CoA <=> Acetyl-CoA + H2O + Glyoxylate (R00472, EC 2.3.3.9). Catalysed by malate synthase: P40_09340.
Acetyl-CoA => Malonyl-CoA. ATP + Acetyl-CoA + HCO3- <=> ADP + Orthophosphate + Malonyl-CoA (R00742, EC 6.4.1.2). Catalysed by acetyl-CoA carboxylase, biotin carboxylase subunit: P40_04855; acetyl-CoA carboxylase carboxyl transferase subunit alpha: P40_09235; acetyl-CoA carboxylase carboxyl transferase subunit beta: P40_12770; acetyl-CoA carboxylase biotin carboxyl carrier protein: P40_04860.
Acetyl-CoA => alpha-Isopropylmalate. alpha-Isopropylmalate + CoA <=> Acetyl-CoA + 3-Methyl-2-oxobutanoic acid + H2O (R01213, EC 2.3.3.13). Catalysed by 2-isopropylmalate synthase: P40_12220, P40_16190, P40_19140.
(R)-Lactate => Pyruvate. (R)-Lactate + Acceptor <=> Pyruvate + Reduced acceptor (R00297, EC 1.1.99.6). Catalysed by D-lactate dehydrogenase: P40_12445.
Oxaloacetate <=> Phosphoenolpyruvate. ATP + Oxaloacetate <=> ADP + Phosphoenolpyruvate + CO2 (R00341, EC 4.1.1.49). Catalysed by phosphoenolpyruvate carboxykinase (ATP): P40_02515.
Oxaloacetate => Pyruvate. Oxaloacetate + 2 Sodium cation <=> Pyruvate + CO2 + 2 Sodium cation (R12212, EC 7.2.4.2). Catalysed by oxaloacetate decarboxylase (Na+ extruding) subunit alpha: P40_07275; oxaloacetate decarboxylase (Na+ extruding) subunit gamma: P40_07270; carboxybiotin decarboxylase: P40_07280.
(S)-Malate <=> Fumarate. (S)-Malate <=> Fumarate + H2O (R01082, EC 4.2.1.2). Catalysed by fumarate hydratase, class I: P40_12455; fumarate hydratase, class II: aspA (P40_21670).
(S)-Lactate => Pyruvate. (S)-Lactate + 2 Ferricytochrome c <=> Pyruvate + 2 Ferrocytochrome c + 2 H+ (R00196, EC 1.1.2.3). Catalysed by L-lactate dehydrogenase (cytochrome): lldD (P40_05940).
Ethanol <=> Acetaldehyde. Ethanol + NADP+ <=> Acetaldehyde + NADPH + H+ (R00746, EC 1.1.1.2). Catalysed by alcohol dehydrogenase (NADP+): P40_01805.
Acetaldehyde <=> Acetate. Acetaldehyde + NAD+ + H2O <=> Acetate + NADH + H+ (R00710, EC 1.2.1.3). Catalysed by aldehyde dehydrogenase (NAD+): P40_07680.
Acetaldehyde <=> Acetate. Acetaldehyde + NADP+ + H2O <=> Acetate + NADPH + H+ (R00711, EC 1.2.1.-). Catalysed by aldehyde dehydrogenase: P40_07745.
Ethanol <=> Acetaldehyde. Ethanol + NAD+ <=> Acetaldehyde + NADH + H+ (R00754, EC 1.1.1.1). Catalysed by S-(hydroxymethyl)glutathione dehydrogenase / alcohol dehydrogenase: P40_01235; alcohol dehydrogenase, propanol-preferring: P40_07750, P40_12040.
(R)-S-Lactoylglutathione => (R)-Lactate. (R)-S-Lactoylglutathione + H2O <=> Glutathione + (R)-Lactate (R01736, EC 3.1.2.6). Catalysed by hydroxyacylglutathione hydrolase: P40_11380, P40_20230.
(R)-S-Lactoylglutathione <=> Methylglyoxal. (R)-S-Lactoylglutathione <=> Glutathione + Methylglyoxal (R02530, EC 4.4.1.5). Catalysed by lactoylglutathione lyase: P40_00290, P40_01890.
Ethanol <=> Acetaldehyde. Ethanol + 2 Ferricytochrome c <=> 2 Ferrocytochrome c + Acetaldehyde + 2 H+ (R05198, EC 1.1.2.8). Catalysed by alcohol dehydrogenase (cytochrome c): P40_07725.

Name of this pathway: Pyruvate metabolism - Alloalcanivorax xenomutans
KEGG pathway axe00620
Class: Metabolism > Carbohydrate metabolism

Modules complete in this genome
CAM (Crassulacean acid metabolism), dark (M00168)
Pyruvate oxidation, pyruvate => acetyl-CoA (M00307)
